MapMan bin: Photosynthesis > photophosphorylation > photosystem I > PS-I complex > component PsaF
Species: Tarenaya hassleriana
Database: MapMan bin assignment (PLAZA 5.0)
Identifier: 1.1.4.2.6
Parent bin: Photosynthesis > photophosphorylation > photosystem I > PS-I complex

Genes assigned to this bin (1):
- THA.LOC104814370
